# Terpenoid backbone biosynthesis - Aptenodytes forsteri (emperor penguin)
KEGG pathway afor00900
Organism: Aptenodytes forsteri (emperor penguin) (Eukaryotes > Animals > Birds > other Neoaves)
Projected from a reference pathway through KEGG orthologs, so not all of it need apply to this organism.
Class: Metabolism > Metabolism of terpenoids and polyketides

Terpenoids, also known as isoprenoids, are a large class of natural products consisting of isoprene (C5) units. There are two biosynthetic pathways, the mevalonate pathway and the non-mevalonate pathway or the MEP/DOXP pathway, for the terpenoid building blocks: isopentenyl diphosphate (IPP) and dimethylallyl diphosphate (DMAPP). The action of prenyltransferases then generates higher-order building blocks: geranyl diphosphate (GPP), farsenyl diphosphate (FPP), and geranylgeranyl diphosphate (GGPP), which are the precursors of monoterpenoids (C10), sesquiterpenoids (C15), and diterpenoids (C20), respectively. Condensation of these building blocks gives rise to the precursors of sterols (C30) and carotenoids (C40). The MEP/DOXP pathway is absent in higher animals and fungi, but in green plants the MEP/DOXP and mevalonate pathways co-exist in separate cellular compartments. The MEP/DOXP pathway, operating in the plastids, is responsible for the formation of essential oil monoterpenes and linalyl acetate, some sesquiterpenes, diterpenes, and carotenoids and phytol. The mevalonate pathway, operating in the cytosol, gives rise to triterpenes, sterols, and most sesquiterpenes.

C10-C20 isoprenoid biosynthesis, non-plant eukaryotes (module M00367, complete in this genome):
1. Dimethylallyl diphosphate + Isopentenyl diphosphate => Geranyl diphosphate. Dimethylallyl diphosphate + Isopentenyl diphosphate <=> Diphosphate + Geranyl diphosphate (R01658, EC 2.5.1.1). Catalysed by farnesyl diphosphate synthase: FDPS (103894961); geranylgeranyl diphosphate synthase, type III: GGPS1 (103900988).
2. Geranyl diphosphate + Isopentenyl diphosphate => trans,trans-Farnesyl diphosphate. Geranyl diphosphate + Isopentenyl diphosphate <=> Diphosphate + trans,trans-Farnesyl diphosphate (R02003, EC 2.5.1.10). Catalysed by farnesyl diphosphate synthase: FDPS; geranylgeranyl diphosphate synthase, type III: GGPS1.
3. trans,trans-Farnesyl diphosphate + Isopentenyl diphosphate => Geranylgeranyl diphosphate. trans,trans-Farnesyl diphosphate + Isopentenyl diphosphate <=> Diphosphate + Geranylgeranyl diphosphate (R02061, EC 2.5.1.29). Catalysed by geranylgeranyl diphosphate synthase, type III: GGPS1.

C5 isoprenoid biosynthesis, mevalonate pathway (module M00095, partly present):
1. Acetyl-CoA <=> Acetoacetyl-CoA. 2 Acetyl-CoA <=> CoA + Acetoacetyl-CoA (R00238, EC 2.3.1.9). Catalysed by acetyl-CoA C-acetyltransferase: ACAT1 (103897017), ACAT2 (103907710).
2. Acetoacetyl-CoA + Acetyl-CoA => (S)-3-Hydroxy-3-methylglutaryl-CoA. (S)-3-Hydroxy-3-methylglutaryl-CoA + CoA <=> Acetyl-CoA + H2O + Acetoacetyl-CoA (R01978, EC 2.3.3.10). Catalysed by hydroxymethylglutaryl-CoA synthase: HMGCS2 (103894005), HMGCS1 (103895042).
3. (S)-3-Hydroxy-3-methylglutaryl-CoA => (R)-Mevalonate. (R)-Mevalonate + CoA + 2 NADP+ <=> (S)-3-Hydroxy-3-methylglutaryl-CoA + 2 NADPH + 2 H+ (R02082, EC 1.1.1.34). Catalysed by hydroxymethylglutaryl-CoA reductase (NADPH): HMGCR (103899769).
4. (R)-Mevalonate => (R)-5-Phosphomevalonate. ATP + (R)-Mevalonate <=> ADP + (R)-5-Phosphomevalonate (R02245, EC 2.7.1.36). Catalysed by mevalonate kinase: MVK (103902832).
5. (R)-5-Phosphomevalonate => (R)-5-Diphosphomevalonate. ATP + (R)-5-Phosphomevalonate <=> ADP + (R)-5-Diphosphomevalonate (R03245, EC 2.7.4.2). Catalysed by phosphomevalonate kinase: PMVK (103905532).
6. (R)-5-Diphosphomevalonate => Isopentenyl diphosphate. Reaction R01121. No gene is listed for this step.
7. Isopentenyl diphosphate <=> Dimethylallyl diphosphate (R01123, EC 5.3.3.2). Catalysed by isopentenyl-diphosphate Delta-isomerase: IDI1 (103898382).

Further reactions:
* trans,trans-Farnesyl diphosphate => ditrans,polycis-Polyprenyl diphosphate. trans,trans-Farnesyl diphosphate + n Isopentenyl diphosphate <=> ditrans,polycis-Polyprenyl diphosphate + n Diphosphate (R05556, EC 2.5.1.87). Catalysed by ditrans,polycis-polyprenyl diphosphate synthase: DHDDS (103896363); dehydrodolichyl diphosphate syntase complex subunit NUS1: NUS1 (103907081).
* trans,trans-Farnesyl diphosphate => all-trans-Decaprenyl diphosphate. trans,trans-Farnesyl diphosphate + 7 Isopentenyl diphosphate <=> all-trans-Decaprenyl diphosphate + 7 Diphosphate (R09249, EC 2.5.1.91). Catalysed by decaprenyl-diphosphate synthase subunit 1: PDSS1 (103895577); decaprenyl-diphosphate synthase subunit 2: PDSS2 (103903908).
* trans,trans-Farnesyl diphosphate => S-Farnesyl protein. trans,trans-Farnesyl diphosphate + Protein-cysteine <=> S-Farnesyl protein + Diphosphate (R09844, EC 2.5.1.58). Catalysed by protein farnesyltransferase/geranylgeranyltransferase type-1 subunit alpha: FNTA (103895150).
* S-Farnesyl protein => Protein C-terminal S-farnesyl-L-cysteine. S-Farnesyl protein + H2O <=> Protein C-terminal S-farnesyl-L-cysteine + Peptide (R09845, EC 3.4.24.84). Catalysed by STE24 endopeptidase: ZMPSTE24 (103905089).
* Protein C-terminal S-farnesyl-L-cysteine => Protein C-terminal S-farnesyl-L-cysteine methyl ester. S-Adenosyl-L-methionine + Protein C-terminal S-farnesyl-L-cysteine <=> S-Adenosyl-L-homocysteine + Protein C-terminal S-farnesyl-L-cysteine methyl ester (R04496, EC 2.1.1.100). Catalysed by protein-S-isoprenylcysteine O-methyltransferase: ICMT (103894757).
* Farnesylcysteine => 2-trans,6-trans-Farnesal. Farnesylcysteine + Oxygen + H2O <=> 2-trans,6-trans-Farnesal + L-Cysteine + Hydrogen peroxide (R09562, EC 1.8.3.5, 1.8.3.6). Catalysed by prenylcysteine oxidase / farnesylcysteine lyase: PCYOX1 (103893814).

Compounds on the reference map, across all species:
Pyruvate; Acetyl-CoA; D-Glyceraldehyde 3-phosphate; Isopentenyl diphosphate; Dimethylallyl diphosphate; Acetoacetyl-CoA; Geranyl diphosphate; Geranylgeranyl diphosphate; (S)-3-Hydroxy-3-methylglutaryl-CoA; (R)-Mevalonate; trans,trans-Farnesyl diphosphate; (R)-5-Phosphomevalonate; (2E,6E)-Farnesol; (R)-5-Diphosphomevalonate; all-trans-Hexaprenyl diphosphate; cis-1,4-Polyisoprene; 2-trans,6-trans-Farnesal; all-trans-Nonaprenyl diphosphate; all-trans-Octaprenyl diphosphate; all-trans-Heptaprenyl diphosphate; Protein C-terminal S-farnesyl-L-cysteine; di-trans,poly-cis-Undecaprenyl diphosphate; Protein C-terminal S-farnesyl-L-cysteine methyl ester; Phytyl diphosphate; ditrans,polycis-Polyprenyl diphosphate; Polyprenol; 2-C-Methyl-D-erythritol 4-phosphate; 4-(Cytidine 5'-diphospho)-2-C-methyl-D-erythritol; 2-Phospho-4-(cytidine 5'-diphospho)-2-C-methyl-D-erythritol; 1-Deoxy-D-xylulose 5-phosphate; 2-C-Methyl-D-erythritol 2,4-cyclodiphosphate; 1-Hydroxy-2-methyl-2-butenyl 4-diphosphate; Isoprene; 2-cis,6-trans-Farnesyl diphosphate; all-trans-Decaprenyl diphosphate; trans,octacis-Decaprenyl diphosphate; Farnesylcysteine; 2-cis,6-cis-Farnesyl diphosphate; tritrans,heptacis-Undecaprenyl diphosphate; trans,polycis-Polyprenyl diphosphate; S-Farnesyl protein; trans,trans-Farnesyl phosphate; Isopentenyl phosphate; (R)-Mevalonate 3-phosphate; (R)-Mevalonate 3,5-bisphosphate; trans-Anhydromevalonate 5-phosphate

Modules complete in this genome:
* C10-C20 isoprenoid biosynthesis, non-plant eukaryotes (M00367)

Related pathways:
* Glycolysis / Gluconeogenesis; Steroid biosynthesis; Ubiquinone and other terpenoid-quinone biosynthesis; Cysteine and methionine metabolism; N-Glycan biosynthesis
